A KEGG organism pathway
Organism: Thalassomonas actiniarum (Prokaryotes > Bacteria > other Gammaproteobacteria > Thalassomonas)
The steps and any description are KEGG's general ones. This genome's genes are matched to them by orthology.

## Reaction sequence 1
(1) L-Glutamate => L-Glutamyl-tRNA(Glu). tRNA(Glu) + L-Glutamate + ATP <=> L-Glutamyl-tRNA(Glu) + Diphosphate + AMP (R05578, EC 6.1.1.17). Catalysed by glutamyl-tRNA synthetase: gltX (SG35_011920).
(2) L-Glutamyl-tRNA(Glu) => (S)-4-Amino-5-oxopentanoate. L-Glutamyl-tRNA(Glu) + NADPH + H+ <=> (S)-4-Amino-5-oxopentanoate + tRNA(Glu) + NADP+ (R04109, EC 1.2.1.70). Catalysed by glutamyl-tRNA reductase: SG35_020775.
(3) (S)-4-Amino-5-oxopentanoate => 5-Aminolevulinate. 5-Aminolevulinate <=> (S)-4-Amino-5-oxopentanoate (R02272, EC 5.4.3.8). Catalysed by glutamate-1-semialdehyde 2,1-aminomutase: hemL (SG35_023505), SG35_008580.
(4) 5-Aminolevulinate => Porphobilinogen. 2 5-Aminolevulinate <=> Porphobilinogen + 2 H2O (R00036, EC 4.2.1.24). Catalysed by porphobilinogen synthase: hemB (SG35_028020).
(5) Porphobilinogen => Hydroxymethylbilane. 4 Porphobilinogen + H2O <=> Hydroxymethylbilane + 4 Ammonia (R00084, EC 2.5.1.61). Catalysed by hydroxymethylbilane synthase: hemC (SG35_027955).
(6) Hydroxymethylbilane => Uroporphyrinogen III. Hydroxymethylbilane <=> Uroporphyrinogen III + H2O (R03165, EC 4.2.1.75). Catalysed by uroporphyrinogen-III synthase: SG35_027960.
(7) Uroporphyrinogen III => Coproporphyrinogen III. Uroporphyrinogen III <=> Coproporphyrinogen III + 4 CO2 (R03197, EC 4.1.1.37). Catalysed by uroporphyrinogen decarboxylase: hemE (SG35_026755).
(8) Coproporphyrinogen III => Protoporphyrinogen IX. Coproporphyrinogen III + Oxygen <=> Protoporphyrinogen IX + 2 CO2 + 2 H2O (R03220, EC 1.3.3.3). Catalysed by coproporphyrinogen III oxidase: hemF (SG35_000110). Alternatively: Coproporphyrinogen III + 2 S-Adenosyl-L-methionine <=> Protoporphyrinogen IX + 2 CO2 + 2 L-Methionine + 2 5'-Deoxyadenosine (R06895, EC 1.3.98.3). Catalysed by oxygen-independent coproporphyrinogen III oxidase: hemN (SG35_001650).
(9) Protoporphyrinogen IX => Protoporphyrin. Protoporphyrinogen IX + 3 Acceptor <=> Protoporphyrin + 3 Reduced acceptor (R12605, EC 1.3.99.-). Catalysed by protoporphyrinogen IX oxidase: hemJ (SG35_023495).
(10) Protoporphyrin => Heme. Protoporphyrin + Fe2+ <=> Heme + 2 H+ (R00310, EC 4.98.1.1). Catalysed by protoporphyrin/coproporphyrin ferrochelatase: SG35_025985.

## Reaction sequence 2
(1) L-Glutamyl-tRNA(Glu) => (S)-4-Amino-5-oxopentanoate. Reaction R04109 (SG35_020775), as in step 2 of reaction sequence 1.
(2) (S)-4-Amino-5-oxopentanoate => 5-Aminolevulinate. Reaction R02272 (hemL, SG35_008580), as in step 3 of reaction sequence 1.
(3) 5-Aminolevulinate => Porphobilinogen. Reaction R00036 (hemB), as in step 4 of reaction sequence 1.
(4) Porphobilinogen => Hydroxymethylbilane. Reaction R00084 (hemC), as in step 5 of reaction sequence 1.
(5) Hydroxymethylbilane => Uroporphyrinogen III. Reaction R03165 (SG35_027960), as in step 6 of reaction sequence 1.
(6) Uroporphyrinogen III => Precorrin 2. 2 S-Adenosyl-L-methionine + Uroporphyrinogen III <=> 2 S-Adenosyl-L-homocysteine + Precorrin 2 (R03194, EC 2.1.1.107). Catalysed by uroporphyrin-III C-methyltransferase / precorrin-2 dehydrogenase / sirohydrochlorin ferrochelatase: cobA (SG35_026350), SG35_003385; uroporphyrin-III C-methyltransferase: cobA (SG35_013110), cobA (SG35_005415); uroporphyrin-III C-methyltransferase: SG35_027965.
(7) Precorrin 2 => Sirohydrochlorin. Precorrin 2 + NAD+ <=> Sirohydrochlorin + NADH + H+ (R03947, EC 1.3.1.76). Catalysed by uroporphyrin-III C-methyltransferase / precorrin-2 dehydrogenase / sirohydrochlorin ferrochelatase: cobA, SG35_003385.
(8) Sirohydrochlorin => Siroheme. Siroheme + 2 H+ <=> Fe2+ + Sirohydrochlorin (R02864, EC 4.99.1.4). Catalysed by uroporphyrin-III C-methyltransferase / precorrin-2 dehydrogenase / sirohydrochlorin ferrochelatase: cobA, SG35_003385.

## Further reactions
- Hydrogenobyrinate a,c diamide => Cob(II)yrinate a,c diamide. Hydrogenobyrinate a,c diamide + Cobalt ion + ATP + H2O <=> Cob(II)yrinate a,c diamide + Orthophosphate + ADP + H+ (R05227, EC 6.6.1.2). Catalysed by cobaltochelatase CobN: cobN (SG35_011110).
- Cob(II)yrinate a,c diamide => Adenosyl cobyrinate a,c diamide. 2 ATP + 2 Cob(II)yrinate a,c diamide + [Reduced NADPH---hemoprotein reductase] <=> 2 Triphosphate + 2 Adenosyl cobyrinate a,c diamide + [Oxidized NADPH---hemoprotein reductase] (R12184, EC 2.5.1.17). Catalysed by cob(I)alamin adenosyltransferase: cobO (SG35_022335).
- Adenosyl cobyrinate hexaamide => Adenosyl cobinamide. ATP + Adenosyl cobyrinate hexaamide + (R)-1-Aminopropan-2-ol <=> ADP + Orthophosphate + Adenosyl cobinamide (R07302, EC 6.3.1.10). Catalysed by adenosylcobinamide-phosphate synthase: SG35_003045.
- Adenosyl cobyrinate hexaamide => Adenosyl cobinamide phosphate. Adenosyl cobyrinate hexaamide + D-1-Aminopropan-2-ol O-phosphate + ATP <=> Adenosyl cobinamide phosphate + ADP + Orthophosphate (R06529, EC 6.3.1.10). Catalysed by adenosylcobinamide-phosphate synthase: SG35_003045.
- Coproporphyrin III => Fe-coproporphyrin III. Fe-coproporphyrin III + 2 H+ <=> Coproporphyrin III + Fe2+ (R11329, EC 4.99.1.9). Catalysed by protoporphyrin/coproporphyrin ferrochelatase: SG35_025985.
- Siroheme => 12,18-Didecarboxysiroheme. Siroheme <=> 12,18-Didecarboxysiroheme + 2 CO2 (R12000, EC 4.1.1.111). Catalysed by siroheme decarboxylase: SG35_013120, SG35_013125, SG35_013130, SG35_013135.
- Cob(I)yrinate a,c diamide => Adenosyl cobyrinate a,c diamide. Cob(I)yrinate a,c diamide + ATP <=> Adenosyl cobyrinate a,c diamide + Triphosphate (R05220, EC 2.5.1.17). Catalysed by cob(I)alamin adenosyltransferase: cobO.
- Uroporphyrinogen I => Coproporphyrinogen I. Uroporphyrinogen I <=> Coproporphyrinogen I + 4 CO2 (R04972, EC 4.1.1.37). Catalysed by uroporphyrinogen decarboxylase: hemE.
- Fe2+ => Fe3+. Oxygen + 4 Fe2+ + 4 H+ <=> 4 Fe3+ + 2 H2O (R00078, EC 1.16.3.1). Catalysed by bacterioferritin: bfr (SG35_005430), bfr (SG35_005435).
- Heme => Heme O. Heme + H2O + trans,trans-Farnesyl diphosphate <=> Heme O + Diphosphate (R07411, EC 2.5.1.141). Catalysed by heme o synthase: SG35_027460.
- Heme O => Heme A. Heme O + H2O + 2 Acceptor <=> Heme A + 2 Reduced acceptor (R07412, EC 1.17.99.9). Catalysed by heme a synthase: SG35_027465.
- Dihydro-heme d1 => Heme d1. Dihydro-heme d1 + Acceptor <=> Heme d1 + Reduced acceptor (R12698). Catalysed by dihydro-heme d1 dehydrogenase: SG35_013185.
- Cob(I)alamin => Cobamide coenzyme. ATP + Cob(I)alamin <=> Triphosphate + Cobamide coenzyme (R01492, EC 2.5.1.17). Catalysed by cob(I)alamin adenosyltransferase: cobO.
- Cobinamide => Adenosyl cobinamide. ATP + Cobinamide <=> Triphosphate + Adenosyl cobinamide (R07268, EC 2.5.1.17). Catalysed by cob(I)alamin adenosyltransferase: cobO.

The pathway described above: Porphyrin metabolism - Thalassomonas actiniarum
KEGG pathway tact00860
Class: Metabolism > Metabolism of cofactors and vitamins

Porphyrins are a group of chemical compounds with the backbone ring structure consisting of four linked pyrrole units. Metal complexes of porphyrins, as well as those of corrinoids with the one-carbon shorter ring structure, play important biological roles. They include iron-containing heme, magnesium-containing chlorophyll, nickel-containing coenzyme F430 and cobalt-containing cobamide (such as vitamin B12 coenzyme) as shown in this map.

## Modules complete in this genome
- Heme biosynthesis, plants and bacteria, glutamate => heme (M00121)
- Siroheme biosynthesis, glutamyl-tRNA => siroheme (M00846)
